Tetrahydrofolate interconversion in Pyronema omphalodes CBS 100304

Class: One-carbon metabolism. Proteins placed by automatic annotation (unreviewed entries).

Member: glycine hydroxymethyltransferase (EC 2.1.2.1). Genes: PCON_09393 (U4L359), PCON_10651 (U4LPV4)
  (6R)-5,10-methylene-5,6,7,8-tetrahydrofolate + glycine + H2O = (6S)-5,6,7,8-tetrahydrofolate + L-serine [RHEA:15481]
Member: formate--tetrahydrofolate ligase (EC 6.3.4.3). Genes: PCON_06646 (U4LA72)
  (6S)-5,6,7,8-tetrahydrofolate + formate + ATP = (6R)-10-formyltetrahydrofolate + ADP + phosphate [RHEA:20221]
Other members. Genes: PCON_09875 (U4LHN8), PCON_13616 (U4LTD0)
